Organism: Phocaeicola massiliensis B84634 = Timone 84634 = DSM 17679 = JCM 13223. Proteins placed by automatic annotation (unreviewed entries).

Sub-pathway: 2-amino-4-hydroxy-6-hydroxymethyl-7,8-dihydropteridine diphosphate from 7,8-dihydroneopterin triphosphate
Step 3 of 4: dihydroneopterin aldolase (EC 4.1.2.25). Genes: HMPREF1534_02041 (U6RHG8)
  7,8-dihydroneopterin = 6-hydroxymethyl-7,8-dihydropterin + glycolaldehyde [RHEA:10540]

Sub-pathway: 5,6,7,8-tetrahydrofolate from 7,8-dihydrofolate
Step 1 of 1: dihydrofolate reductase (EC 1.5.1.3). Genes: HMPREF1534_00103 (U6RTS0)
  (6S)-5,6,7,8-tetrahydrofolate + NADP(+) = 7,8-dihydrofolate + NADPH + H(+) [RHEA:15009]

Not placed at a step:
Other members. Genes: HMPREF1534_03813 (U6R8R7), HMPREF1534_01359 (U6RI38)

Pathway: tetrahydrofolate biosynthesis (cofactor biosynthesis) in Phocaeicola massiliensis B84634 = Timone 84634 = DSM 17679 = JCM 13223.
